L-phenylalanine biosynthesis II in Scytosiphon promiscuus
Subsystem of 16bestgem Scytosiphon promiscuus MALE, a genome-scale metabolic model of Scytosiphon promiscuus. It holds 4 reactions and 5 genes.

reaction | equation | compartment | EC | gene rule | PMID
CARBOXYCYCLOHEXADIENYL-DEHYDRATASE-RXN: L-Arogenate hydro-lyase (decarboxylating) | H+ + L-arogenate → CO2 + H2O + L-phenylalanine | cytosol | - | (S_promiscuus_M_contig24_7006_1) or (S_promiscuus_M_contig57_15780_1) | -
CHORISMATEMUT-RXN: Chorismate pyruvatemutase | chorismate ⇌ prephenate | cytosol | - | S_promiscuus_M_contig2_5242_1 | -
PREPHENATE-ASP-TRANSAMINE-RXN: L-Aspartate:2-oxoglutarate aminotransferase | L-arogenate + oxaloacetate ⇌ prephenate + L-aspartate | cytosol | - | (S_promiscuus_M_contig25_7269_1) or (S_promiscuus_M_contig13_2189_1) | -
PREPHENATE-TRANSAMINE-RXN: L-arogenate:2-oxoglutarate aminotransferase | L-arogenate + 2-oxoglutarate ⇌ prephenate + L-glutamate | cytosol | - | (S_promiscuus_M_contig25_7269_1) or (S_promiscuus_M_contig13_2189_1) | -